Na+-translocating Fd:NADH oxidoreductase in Legionella pneumophila sub pneumophila Philadelphia 1

Genome GCF_000008485.1 (Gammaproteobacteria); 1 of 6 orthologous groups present.

- RnfB, Na+-translocating ferredoxin:NAD+ oxidoreductase RNF, RnfB subunit (COG2878; EC 7.2.1.2): LPG_RS14535 (WP_010948567.1, 204 aa)
  2 reduced [2Fe-2S]-[ferredoxin] + Na(+)(in) + NAD(+) + H(+) = 2 oxidized [2Fe-2S]-[ferredoxin] + Na(+)(out) + NADH
Not found in this genome: RnfA (COG4657), RnfC (COG4656), RnfD (COG4658), RnfE (COG4660), RnfG (COG4659)
